Fatty acid beta-oxidation in Ulvibacter litoralis

Class: Lipid metabolism. Proteins placed by automatic annotation (unreviewed entries).

Member: 3-hydroxyacyl-CoA dehydrogenase (EC 1.1.1.35). Genes: SAMN05421855_102275 (A0A1G7F2S1)
  a (3S)-3-hydroxyacyl-CoA + NAD(+) = a 3-oxoacyl-CoA + NADH + H(+) [RHEA:22432]
